EMBL GEMs Spiroplasma chrysopicola DF 1: Fatty acid synthesis
Organism: Spiroplasma chrysopicola DF 1
6 reactions.
The model file names no subsystems; reactions are grouped by the subsystem or pathway that their identifiers have in BiGG, VMH, KEGG or MetaCyc, so a group may be only a fragment of its pathway.

1. Fatty acid biosynthesis (n-C14:0) (FASC140ACP)
   Dodecanoyl-ACP (n-C12:0ACP) + 3 H+ + Malonyl-[acyl-carrier protein] + 2 NADPH → Acyl carrier protein + CO2 + H2O + Myristoyl-ACP (n-C14:0ACP) + 2 NADP+  (cytosol)

2. Fatty acid biosynthesis (n-C16:0) (FASC160ACP)
   3 H+ + Malonyl-[acyl-carrier protein] + Myristoyl-ACP (n-C14:0ACP) + 2 NADPH → Acyl carrier protein + CO2 + H2O + 2 NADP+ + Palmitoyl-ACP (n-C16:0ACP)  (cytosol)

3. Fatty acid biosynthesis (n-C18:0) (FASC180ACP)
   3 H+ + Malonyl-[acyl-carrier protein] + 2 NADPH + Palmitoyl-ACP (n-C16:0ACP) → Acyl carrier protein + CO2 + H2O + 2 NADP+ + Octadecanoyl-ACP (n-C18:0ACP)  (cytosol)

4. Fatty acid biosynthesis (n-C20:0) (FASC200ACP)
   3 H+ + Malonyl-[acyl-carrier protein] + 2 NADPH + Octadecanoyl-ACP (n-C18:0ACP) → Acyl carrier protein + CO2 + H2O + 2 NADP+ + Eicosanoyl-ACP (n-C20:0)  (cytosol)

5. Fatty acid biosynthesis (n-C18:1) (FASC181ACP)
   2 H+ + Malonyl-[acyl-carrier protein] + NADPH + Palmitoyl-ACP (n-C16:0ACP) → Acyl carrier protein + CO2 + H2O + NADP+ + Cis-octadec-11-enoyl-[acyl-carrier protein] (n-C18:1)  (cytosol)

6. Fatty acid biosynthesis (n-C16:1) (FASC161ACP)
   2 H+ + Malonyl-[acyl-carrier protein] + Myristoyl-ACP (n-C14:0ACP) + NADPH → Acyl carrier protein + CO2 + H2O + Cis-hexadec-9-enoyl-[acyl-carrier protein] (n-C16:1) + NADP+  (cytosol)